4-aminobutanoate degradation in Lepisosteus oculatus

Class: Amino-acid degradation. Proteins placed by automatic annotation (unreviewed entries).

Member: succinate-semialdehyde dehydrogenase (NAD(+)) (EC 1.2.1.24); succinate-semialdehyde dehydrogenase [NAD(P)(+)] (EC 1.2.1.16). Genes: ENSLOCG00000005880.1 (W5MFE6)
  succinate semialdehyde + NAD(+) + H2O = succinate + NADH + 2 H(+) [RHEA:13217]
